Pathway: Cardiac muscle contraction - Trachemys scripta elegans (red-eared slider)
KEGG pathway tst04260
Organism: Trachemys scripta elegans (red-eared slider) (Eukaryotes > Animals > Reptiles > Testudines)
Derived from the reference map by orthology, which does not show that the pathway is active here.
Class: Organismal Systems > Circulatory system

Interactions and regulation (reference wiring, genes placed by orthology):
- The complex of TRDN + RYR2 binds CASQ2.
- Calcium cation binds TNNC1.
- TNNC1 binds TNNT2.
- TNNT2 binds TPM1 group (TPM1, TPM2, TPM3, TPM4).
- TPM1 group binds ACTC1/117877029 [ACTC1].
- ACTC1/117877029 [ACTC1] binds MYL2/MYL3/MYL4.
- Calcium cation dissociates from TNNC1.
- TNNT2 binds TNNC1.
- ACTC1/117877029 [ACTC1] dissociates from MYL2/MYL3/MYL4.

Genes:
- 117886638: cytochrome b-c1 complex subunit Rieske, mitochondrial [K00411; EC 7.1.1.8]
- 117873905: ubiquinol-cytochrome c reductase cytochrome c1 subunit [K00413]
- 117880289: cytochrome b-c1 complex subunit 1, mitochondrial [K00414]
- 117884357: cytochrome b-c1 complex subunit 2, mitochondrial isoform X1 [K00415]
- 117873682: ubiquinol-cytochrome c reductase subunit 7 [K00417]
- 117887923: ubiquinol-cytochrome c reductase subunit 9 [K00419]
- 117868996: ubiquinol-cytochrome c reductase subunit 10 [K00420]
- 117869615: sodium/potassium-transporting ATPase subunit alpha-2 [K01539; EC 7.2.2.13]
- ATP1A1 (117886721): sodium/potassium-transporting ATPase subunit alpha-1 isoform X1 [K01539; EC 7.2.2.13]
- ATP1B3 (117882690): sodium/potassium-transporting ATPase subunit beta-3 [K01540]
- ATP1B4 (117882889): protein ATP1B4 [K01540]
- ATP1B1 (117887258): sodium/potassium-transporting ATPase subunit beta-1 [K01540]
- 117885964: cytochrome c oxidase subunit 4 isoform 1, mitochondrial [K02263]
- 117884143: cytochrome c oxidase subunit 5a [K02264]
- 117889061: cytochrome c oxidase subunit 6b [K02267]
- 117873706: cytochrome c oxidase subunit 6c [K02268]
- 117875171: cytochrome c oxidase subunit 7A2, mitochondrial [K02270]
- 117883341: cytochrome c oxidase subunit 7b [K02271]
- 117879471: cytochrome c oxidase subunit 7c [K02272]
- CACNA1C (117882551): voltage-dependent L-type calcium channel subunit alpha-1C isoform X1 [K04850]
- CACNA1D (117880097): voltage-dependent L-type calcium channel subunit alpha-1D [K04851]
- CACNA2D1 (117874908): voltage-dependent calcium channel subunit alpha-2/delta-1 isoform X1 [K04858]
- CACNA2D2 (117880201): voltage-dependent calcium channel subunit alpha-2/delta-2 [K04859]
- CACNA2D3 (117880385): voltage-dependent calcium channel subunit alpha-2/delta-3 isoform X1 [K04860]
- CACNA2D4 (117871167): voltage-dependent calcium channel subunit alpha-2/delta-4 [K04861]
- CACNB1 (117869289): voltage-dependent L-type calcium channel subunit beta-1 isoform X1 [K04862]
- CACNB2 (117872151): voltage-dependent L-type calcium channel subunit beta-2 isoform X1 [K04863]
- CACNB3 (117889270): voltage-dependent L-type calcium channel subunit beta-3 isoform X1 [K04864]
- CACNB4 (117884730): voltage-dependent L-type calcium channel subunit beta-4 isoform X1 [K04865]
- CACNG1 (117887626): voltage-dependent calcium channel gamma-1 subunit [K04866]
- CACNG2 (117880921): voltage-dependent calcium channel gamma-2 subunit isoform X1 [K04867]
- CACNG3 (117884531): voltage-dependent calcium channel gamma-3 subunit [K04868]
- CACNG4 (117887797): voltage-dependent calcium channel gamma-4 subunit [K04869]
- CACNG5 (117887801): voltage-dependent calcium channel gamma-5 subunit [K04870]
- CACNG7 (117870516): voltage-dependent calcium channel gamma-7 subunit [K04872]
- RYR2 (117874679): ryanodine receptor 2 isoform X1 [K04962]
- SLC9A1 (117868272): sodium/hydrogen exchanger 1 [K05742]
- SLC8A1 (117874089): sodium/calcium exchanger 1 isoform X1 [K05849]
- SLC8A3 (117876996): sodium/calcium exchanger 3 isoform X1 [K05849]
- 117881049: sodium/calcium exchanger 1-like [K05849]
- SLC8A2 (117888766): sodium/calcium exchanger 2 [K05849]
- ATP2A3 (117867415): sarcoplasmic/endoplasmic reticulum calcium ATPase 3 isoform X1 [K05853; EC 7.2.2.10]
- ATP2A1 (117870559): sarcoplasmic/endoplasmic reticulum calcium ATPase 1 [K05853; EC 7.2.2.10]
- ATP2A2 (117888308): sarcoplasmic/endoplasmic reticulum calcium ATPase 2 isoform X1 [K05853; EC 7.2.2.10]
- TNNC1 (117880633): troponin C, slow skeletal and cardiac muscles [K05865]
- TPM3 (117888446): tropomyosin 3 [K09290]
- MYL2 (117888105): myosin regulatory light chain 2, ventricular/cardiac muscle isoform [K10351]
- TPM1 (117884428): tropomyosin 1 [K10373]
- TPM2 (117886478): tropomyosin 2 [K10374]
- TPM4 (117868971): tropomyosin 4 [K10375]
- SLC9A7 (117870668): sodium/hydrogen exchanger 7 isoform X1 [K12041]
- SLC9A6 (117882578): sodium/hydrogen exchanger 6 [K12041]
- TNNT2 (117875948): troponin T, cardiac muscle [K12045]
- ACTC1 (117876655): actin, alpha cardiac muscle [K12314]
- 117877029: actin, alpha cardiac muscle [K12314]
- MYL3 (117871925): myosin light chain 3 [K12749]
- MYL4 (117869406): myosin light chain 4 [K12750]
- CASQ2 (117886792): calsequestrin 2 [K23445]
- TRDN (117874972): triadin [K23449]
